A KEGG organism pathway
Organism: Pseudarthrobacter oxydans (Prokaryotes > Bacteria > Actinomycetota > Pseudarthrobacter)
Genes are placed on KEGG's reference pathway by orthology. The organism may not use every step.

[Reactions]
- L-Methionine => S-Adenosyl-L-methionine. Orthophosphate + Diphosphate + S-Adenosyl-L-methionine <=> ATP + L-Methionine + H2O (R00177, EC 2.5.1.6). Catalysed by S-adenosylmethionine synthetase: metK (SMD14_10595).
- cis-beta-D-Glucosyl-2-hydroxycinnamate => cis-2-Hydroxycinnamate. cis-beta-D-Glucosyl-2-hydroxycinnamate + H2O <=> cis-2-Hydroxycinnamate + D-Glucose (R04998, EC 3.2.1.21). Catalysed by beta-glucosidase: SMD14_15310; beta-glucosidase: SMD14_00620, SMD14_14535, SMD14_17095.
- 3-Dehydroshikimate => 3,5-Dehydroshikimate. 3-Dehydroshikimate + NADP+ <=> 3,5-Dehydroshikimate + NADPH + H+ (R12885, EC 1.1.1.25). Catalysed by shikimate dehydrogenase: SMD14_14095.

Name of this pathway: Biosynthesis of various plant secondary metabolites - Pseudarthrobacter oxydans
KEGG pathway pok00999
Class: Metabolism > Biosynthesis of other secondary metabolites
